superpathway of geranylgeranyl diphosphate biosynthesis II (via MEP)

Organism: Hordeum vulgare subsp. vulgare
Source: BarleyCyc enzyme list, placed on PMN pathways by enzyme name (computationally predicted pathway/genome database)

Identifier: PWY-5121
Synonyms: GGPP biosynthesis II (plastidic)
Pathway class: Diterpenoid Biosynthesis; Geranylgeranyl Diphosphate Biosynthesis
Sub-pathways: geranylgeranyl diphosphate biosynthesis; trans, trans-farnesyl diphosphate biosynthesis; methylerythritol phosphate pathway I
Evidence in the reference record: computational

Summary (from the reference record of this pathway):
Geranylgeranyl diphosphate (also known as geranylgeranyl pyrophosphate, or GGPP) is a crucial compound involved in the biosynthesis of a number of classes of metabolites and geranylgeranyl diphosphate is also used in posttranslational modifications of proteins (geranylgeranylation) which is important for membrane adhesion as well as the function of some proteins [PMID 11500541, 16183844]. In Arabidopsis, GGPP can be made in the cytosol, via mevalonate (shown in superpathway of geranylgeranyldiphosphate biosynthesis I (via mevalonate)) or in the plastid, via MEP, (depicted in this pathway). The GGPP made in these different locations has different fates. In plants, cytosolic GGPP is mainly used in the geranylgeranylation of proteins [PMID 12427975]. The GGPP synthesized in the plastids is an intermediate in the biosynthesis of essentail compounds such as chlorophylls, carotenoids, tocopherols, plastoquinones, and gibberellins [PMID 12427975], as well as a variety of secondary metabolites. GGPP may be synthesized from (2E,6E)-farnesyl diphosphate either by dedicated enzymes, such as the farnesyltranstransferase of Saccharomyces cerevisiae S288C, or by the action of polyprenyl transferases such as the solanesyl diphosphate synthase from Rhodobacter capsulatus or octaprenyl diphosphate synthase from Escherichia coli K12. It should be noted that the building blocks for (2E,6E)-farnesyl diphosphate are synthesized in different organisms by different pathways. While most eukaryotes and some bacteria use the mevalonate pathway I, most bacteria, as well as green algae utilize the methylerythritol phosphate pathway I (as described in the two superpathways superpathway of geranylgeranyldiphosphate biosynthesis I (via mevalonate) and superpathway of geranylgeranyl diphosphate biosynthesis II (via MEP)).

Reactions in order:
[trans, trans-farnesyl diphosphate biosynthesis]
1. prenyl diphosphate <=> 3-methylbut-3-en-1-yl diphosphate (EC 5.3.3.2; IPPISOM-RXN)
   enzyme: isopentenyl-diphosphate Delta-isomerase, encoded by HORVU.MOREX.r3.2HG0138210, HORVU.MOREX.r3.1HG0066250, HORVU.MOREX.r3.6HG0623490
2. prenyl diphosphate + 3-methylbut-3-en-1-yl diphosphate => geranyl diphosphate + diphosphate (EC 2.5.1.1; GPPSYN-RXN)
   enzyme: geranyl diphosphate synthase, encoded by HORVU.MOREX.r3.2HG0131350
3. geranyl diphosphate + 3-methylbut-3-en-1-yl diphosphate => (2E,6E)-farnesyl diphosphate + diphosphate (EC 2.5.1.10; FPPSYN-RXN)
   enzyme: farnesyl diphosphate synthase, encoded by HORVU.MOREX.r3.3HG0283300, HORVU.MOREX.r3.2HG0131350, HORVU.MOREX.r3.1HG0079800, HORVU.MOREX.r3.2HG0202590
   follows step 1
[geranylgeranyl diphosphate biosynthesis]
4. (2E,6E)-farnesyl diphosphate + 3-methylbut-3-en-1-yl diphosphate => geranylgeranyl diphosphate + diphosphate (EC 2.5.1.29; FARNESYLTRANSTRANSFERASE-RXN)
   enzyme: geranylgeranyl diphosphate synthase, encoded by HORVU.MOREX.r3.3HG0283300, HORVU.MOREX.r3.2HG0131350, HORVU.MOREX.r3.5HG0534860, HORVU.MOREX.r3.5HG0534870, HORVU.MOREX.r3.6HG0555370, HORVU.MOREX.r3.1HG0079800, HORVU.MOREX.r3.6HG0602640
[methylerythritol phosphate pathway I]
5. H+ + pyruvate + D-glyceraldehyde 3-phosphate => 1-deoxy-D-xylulose 5-phosphate + CO2 (EC 2.2.1.7; DXS-RXN)
   enzyme: 1-deoxy-D-xylulose-5-phosphate synthase, encoded by HORVU.MOREX.r3.1HG0085440, HORVU.MOREX.r3.1HG0062480, HORVU.MOREX.r3.2HG0216680
6. 1-deoxy-D-xylulose 5-phosphate + NADPH + H+ => 2-C-methyl-D-erythritol 4-phosphate + NADP+ (EC 1.1.1.267; DXPREDISOM-RXN)
   enzyme: 1-deoxy-D-xylulose 5-phosphate reductoisomerase, encoded by HORVU.MOREX.r3.1HG0085440, HORVU.MOREX.r3.2HG0216680, HORVU.MOREX.r3.3HG0218370
7. H+ + 2-C-methyl-D-erythritol 4-phosphate + CTP => 4-(cytidine 5'-diphospho)-2-C-methyl-D-erythritol + diphosphate (EC 2.7.7.60; 2.7.7.60-RXN)
   enzyme: 2-C-methyl-D-erythritol 4-phosphate cytidylyltransferase, encoded by HORVU.MOREX.r3.3HG0306730
8. 4-(cytidine 5'-diphospho)-2-C-methyl-D-erythritol + ATP => H+ + 2-phospho-4-(cytidine 5'-diphospho)-2-C-methyl-D-erythritol + ADP (EC 2.7.1.148; 2.7.1.148-RXN)
   enzyme: 4-(cytidine 5'-diphospho)-2-C-methyl-D-erythritol kinase, encoded by HORVU.MOREX.r3.3HG0295260
9. 2-phospho-4-(cytidine 5'-diphospho)-2-C-methyl-D-erythritol => 2-C-methyl-D-erythritol-2,4-cyclodiphosphate + CMP (EC 4.6.1.12; RXN0-302)
   enzyme: 2-C-methyl-D-erythritol 2,4-cyclodiphosphate synthase, encoded by HORVU.MOREX.r3.6HG0604230
10. 2-C-methyl-D-erythritol-2,4-cyclodiphosphate + a reduced flavodoxin => (E)-4-hydroxy-3-methylbut-2-en-1-yl diphosphate + an oxidized flavodoxin + H2O + H+ (EC 1.17.7.3; RXN-15878)
   no enzyme is linked to this step in the database
11. (E)-4-hydroxy-3-methylbut-2-en-1-yl diphosphate + 2 reduced ferredoxin [iron-sulfur] cluster + 2 H+ => 3-methylbut-3-en-1-yl diphosphate + 2 oxidized ferredoxin [iron-sulfur] cluster + H2O (EC 1.17.7.4; ISPH2-RXN)
   enzyme: isopentenyl-diphosphate:NAD(P)+ oxidoreductase, encoded by HORVU.MOREX.r3.4HG0339790
12. (E)-4-hydroxy-3-methylbut-2-en-1-yl diphosphate + 2 reduced ferredoxin [iron-sulfur] cluster + 2 H+ => prenyl diphosphate + 2 oxidized ferredoxin [iron-sulfur] cluster + H2O (EC 1.17.7.4; RXN0-884)
   enzyme: dimethylallyl-diphosphate:NAD(P)+ oxidoreductase, encoded by HORVU.MOREX.r3.4HG0339790
   follows step 10

Genes (19): HORVU.MOREX.r3.2HG0138210, HORVU.MOREX.r3.1HG0066250, HORVU.MOREX.r3.6HG0623490, HORVU.MOREX.r3.2HG0131350, HORVU.MOREX.r3.3HG0283300, HORVU.MOREX.r3.1HG0079800, HORVU.MOREX.r3.2HG0202590, HORVU.MOREX.r3.5HG0534860, HORVU.MOREX.r3.5HG0534870, HORVU.MOREX.r3.6HG0555370, HORVU.MOREX.r3.6HG0602640, HORVU.MOREX.r3.1HG0085440, HORVU.MOREX.r3.1HG0062480, HORVU.MOREX.r3.2HG0216680, HORVU.MOREX.r3.3HG0218370, HORVU.MOREX.r3.3HG0306730, HORVU.MOREX.r3.3HG0295260, HORVU.MOREX.r3.6HG0604230, HORVU.MOREX.r3.4HG0339790
